MapMan bin: Protein homeostasis > ubiquitin-proteasome system > ubiquitin-fold protein conjugation > SUMO conjugation (sumoylation) > ubiquitin-fold protein (SUMO)
Species: Marchantia polymorpha
Database: MapMan bin assignment (PLAZA 5.0)
Identifier: 19.2.2.2.1
Parent bin: Protein homeostasis > ubiquitin-proteasome system > ubiquitin-fold protein conjugation > SUMO conjugation (sumoylation)

Genes assigned to this bin (2):
- Mapoly0066s0083
- Mapoly0031s0114
